Protein lipoylation via endogenous pathway in Capra hircus

Class: Protein modification. Proteins placed by automatic annotation (unreviewed entries).

Sub-pathway: protein N(6)-(lipoyl)lysine from octanoyl-[acyl-carrier-protein]
Step 1 of 2: lipoyl(octanoyl) transferase (EC 2.3.1.181). Genes: LIPT2 (A0A452FVQ6)
  octanoyl-[ACP] + L-lysyl-[protein] = N(6)-octanoyl-L-lysyl-[protein] + holo-[ACP] + H(+) [RHEA:17665]
Step 2 of 2: lipoyl synthase (EC 2.8.1.8). Genes: LIAS (A0A452ENA8)
  [[Fe-S] cluster scaffold protein carrying a second [4Fe-4S](2+) cluster] + N(6)-octanoyl-L-lysyl-[protein] + 2 oxidized [2Fe-2S]-[ferredoxin] + 2 S-adenosyl-L-methionine + 4 H(+) = [[Fe-S] cluster scaffold protein] + N(6)-[(R)-dihydrolipoyl]-L-lysyl-[protein] + 4 Fe(3+) + 2 hydrogen sulfide + 2 5'-deoxyadenosine + 2 L-methionine + 2 reduced [2Fe-2S]-[ferredoxin] [RHEA:16585]
